# Protein biosynthesis > mRNA quality control > NMD Nonsense-Mediated Decay > eRF1-eRF3 aberrant mRNA detection complex > component eRF1

Organism: Populus trichocarpa
Source: MapMan bin assignment (PLAZA 5.0)

Genes assigned to this bin (3):
- LOC7463221 (eukaryotic peptide chain release factor subunit 1-3)
- LOC7466289 (eukaryotic peptide chain release factor subunit 1-3)
- LOC7491448 (eukaryotic peptide chain release factor subunit 1-3)

Identifier: 17.3.2.1.1
Parent bin: Protein biosynthesis > mRNA quality control > NMD Nonsense-Mediated Decay > eRF1-eRF3 aberrant mRNA detection complex
